Clusters of the STRING functional association network
Organism: Aeromonas enteropelogenes

Mixed, incl. CorA, cytoplasmic domain, and Peptidase propeptide and YPEB domain: KMK98374.1, KMK98375.1, KMK98376.1, KMK98377.1, zntB, KMK98379.1
Mixed, incl. Oxoglutarate/iron-dependent dioxygenase, and Protein of unknown function (DUF2799): KMK95473.1, KMK93068.1, KMK93069.1, KMK93070.1, rsmJ, KMK91334.1
Mixed, incl. Prolyl oligopeptidase family, and Aminopeptidase: KMK98395.1, KMK98396.1, KMK98397.1, KMK97833.1, pepT, KMK97835.1, KMK97490.1, KMK97493.1, KMK96066.1, KMK96067.1, KMK94275.1, KMK93053.1, KMK92535.1, KMK92536.1, KMK92537.1, KMK90599.1, KMK90600.1, KMK90601.1
Mixed, incl. Aminopeptidase, and Prolyl oligopeptidase family: KMK98395.1, KMK98396.1, KMK98397.1, KMK97833.1, pepT, KMK97835.1, KMK96066.1, KMK96067.1, KMK94275.1, KMK93053.1, KMK92535.1, KMK92536.1, KMK92537.1
Mixed, incl. Prolyl oligopeptidase family, and Regulation of protein targeting: KMK94275.1, KMK93053.1, KMK92535.1, KMK92536.1, KMK92537.1
Mixed, incl. Aminopeptidase, and Peptidyl-alanine modification: KMK98395.1, KMK98396.1, KMK98397.1, KMK97833.1, pepT, KMK97835.1
Mixed, incl. Prolyl oligopeptidase family, and Response to radiation: KMK97490.1, KMK97493.1, KMK90599.1, KMK90600.1, KMK90601.1
Mixed, incl. RarD protein, and MgtC/SapB/SrpB/YhiD family: KMK98432.1, KMK98433.1, KMK98434.1, KMK98435.1, KMK98436.1, KMK97785.1, KMK97786.1, KMK97787.1, KMK97788.1, KMK93182.1, KMK93183.1, KMK92199.1, KMK92200.1, KMK91160.1, KMK91161.1
Mixed, incl. RarD protein, and Uracil-DNA glycosylase-like: KMK97785.1, KMK97786.1, KMK97787.1, KMK97788.1, KMK92199.1, KMK92200.1
Mixed, incl. tRNA threonylcarbamoyladenosine modification, and Adenosine to inosine editing: tadA, KMK97856.1, KMK97501.1, tilS, KMK96296.1, nnrD, truA, KMK93299.1, birA, tsaD
tRNA threonylcarbamoyladenosine modification, and Protein kinase-like domain superfamily: KMK97501.1, KMK96296.1, nnrD, KMK93299.1, tsaD
Mixed, incl. MgtC/SapB/SrpB/YhiD family, and Maltose/galactoside acetyltransferase: KMK98432.1, KMK98433.1, KMK98434.1, KMK98435.1, KMK98436.1
Mostly uncharacterized, incl. Regulation of pH, and Peptidyl-alanine modification: KMK98612.1, KMK98613.1, KMK97855.1, KMK98139.1, KMK95577.1, KMK92740.1, KMK90137.1, KMK90138.1, KMK90139.1, KMK90141.1, KMK90144.1, KMK90166.1, KMK90167.1, KMK90168.1
Mixed, incl. Regulation of pH, and Alanine racemase, N-terminal domain: KMK92740.1, KMK90137.1, KMK90138.1, KMK90139.1, KMK90141.1
Mixed, incl. Peptidyl-alanine modification, and TatD related DNase: KMK98612.1, KMK98613.1, KMK90166.1, KMK90167.1, KMK90168.1
Mostly uncharacterized, incl. L,D-transpeptidase catalytic domain, and Intermembrane transport protein PqiA-like: KMK98695.1, KMK98696.1, KMK98703.1, KMK98704.1, rnb, KMK98452.1, KMK98205.1, KMK98249.1, KMK98250.1, KMK97781.1, KMK97782.1, KMK98141.1, KMK97937.1, KMK97938.1, KMK98020.1, KMK98021.1, KMK98022.1, KMK98023.1, KMK98024.1, KMK97105.1, cysZ, KMK96049.1, KMK96051.1, KMK96052.1, KMK96187.1, KMK95428.1, KMK95594.1, KMK95466.1, KMK95493.1, KMK95495.1, KMK95496.1, sprT, KMK95565.1, KMK95578.1, KMK94461.1, KMK94462.1, KMK94615.1, KMK94616.1, KMK94157.1, KMK94162.1, KMK94202.1, KMK94269.1, KMK93250.1, KMK93052.1, KMK92790.1, KMK92791.1, selO, srkA, KMK92225.1, KMK92140.1, KMK92141.1, KMK91336.1, KMK91337.1, KMK91338.1, KMK90403.1, KMK90404.1, KMK90322.1, KMK90323.1, KMK90324.1
Mostly uncharacterized, incl. L,D-transpeptidase catalytic domain, and Intermembrane transport protein PqiA-like: KMK98695.1, KMK98696.1, KMK98703.1, KMK98704.1, rnb, KMK98452.1, KMK98205.1, KMK98249.1, KMK98250.1, KMK97781.1, KMK97782.1, KMK98141.1, KMK98020.1, KMK98021.1, KMK98022.1, KMK98023.1, KMK98024.1, KMK97105.1, KMK96051.1, KMK96052.1, KMK96187.1, KMK95428.1, KMK95594.1, KMK95466.1, KMK95493.1, KMK95495.1, KMK95496.1, sprT, KMK95565.1, KMK95578.1, KMK94461.1, KMK94462.1, KMK94615.1, KMK94616.1, KMK94202.1, KMK94269.1, KMK93250.1, KMK93052.1, KMK92790.1, KMK92791.1, selO, srkA, KMK92225.1, KMK92140.1, KMK92141.1, KMK91336.1, KMK91337.1, KMK91338.1, KMK90403.1, KMK90404.1, KMK90322.1, KMK90323.1, KMK90324.1
Mostly uncharacterized, incl. Intermembrane transport protein PqiA-like, and MlaD protein: KMK98695.1, KMK98696.1, KMK98703.1, KMK98704.1, rnb, KMK98205.1, KMK98249.1, KMK98250.1, KMK97781.1, KMK97782.1, KMK98141.1, KMK97105.1, KMK96187.1, KMK95428.1, KMK95594.1, KMK95466.1, KMK95493.1, KMK95495.1, KMK95496.1, sprT, KMK95565.1, KMK95578.1, KMK94461.1, KMK94462.1, KMK94202.1, KMK93250.1, KMK92790.1, KMK92791.1, selO, srkA, KMK92225.1, KMK92140.1, KMK92141.1, KMK91336.1, KMK91337.1, KMK90403.1, KMK90404.1, KMK90322.1, KMK90323.1, KMK90324.1
Mixed, incl. Intermembrane transport protein PqiA-like, and MlaD protein: KMK98695.1, KMK98696.1, KMK98704.1, KMK98205.1, KMK98249.1, KMK98250.1, KMK97781.1, KMK97782.1, KMK96187.1, KMK95594.1, KMK95466.1, srkA, KMK92225.1, KMK92140.1, KMK92141.1, KMK91336.1, KMK91337.1, KMK90403.1, KMK90404.1, KMK90322.1, KMK90323.1, KMK90324.1
Mixed, incl. Intermembrane transport protein PqiA-like, and MlaD protein: KMK98205.1, KMK98249.1, KMK98250.1, srkA, KMK92225.1, KMK92140.1, KMK92141.1, KMK90403.1, KMK90404.1, KMK90322.1, KMK90323.1, KMK90324.1
Intermembrane transport protein PqiA-like, and MlaD protein: KMK92225.1, KMK92140.1, KMK92141.1, KMK90322.1, KMK90323.1, KMK90324.1
Mixed, incl. Iron storage, and Surface antigen D15-like: KMK98695.1, KMK98696.1, KMK98704.1, KMK97781.1, KMK97782.1, KMK96187.1
Mostly uncharacterized, incl. Mechanosensitive ion channel porin domain, and LamB porin: KMK98703.1, rnb, KMK98141.1, KMK97105.1, KMK95428.1, KMK95493.1, KMK95495.1, KMK95496.1, sprT, KMK95565.1, KMK95578.1, KMK94461.1, KMK94462.1, KMK94202.1, KMK93250.1, KMK92790.1, KMK92791.1, selO
Mixed, incl. Mechanosensitive ion channel porin domain, and LamB porin: KMK98703.1, rnb, KMK98141.1, KMK97105.1, KMK95428.1, KMK95493.1, KMK95495.1, KMK95496.1, KMK95578.1, KMK94461.1, KMK94462.1, KMK94202.1, KMK93250.1
Adenosine to inosine editing, and Transcriptional repressor, C-terminal: tadA, KMK97856.1, tilS, truA, birA
Mixed, incl. LamB porin, and Ribonuclease II/R: KMK98703.1, rnb, KMK98141.1, KMK95428.1, KMK94461.1, KMK94462.1, KMK93250.1
Mixed, incl. L,D-transpeptidase catalytic domain, and TPM domain: KMK98452.1, KMK98020.1, KMK98021.1, KMK98022.1, KMK98023.1, KMK98024.1, KMK96051.1, KMK96052.1, KMK94615.1, KMK94616.1, KMK94269.1, KMK93052.1, KMK91338.1
L,D-transpeptidase catalytic domain: KMK98452.1, KMK96051.1, KMK96052.1, KMK94269.1, KMK93052.1
Mixed, incl. TPM domain, and Sulfite exporter TauE/SafE: KMK98020.1, KMK98021.1, KMK98022.1, KMK98023.1, KMK98024.1, KMK91338.1
Mixed, incl. Glycine transporter, and Sodium/sulphate symporter, conserved site: KMK97937.1, KMK97938.1, cysZ, KMK96049.1, KMK94157.1, KMK94162.1
Mixed, incl. TerB-like, and Regulation of cell death: KMK97858.1, KMK97859.1, KMK97860.1, KMK97861.1, KMK97862.1, KMK97863.1, KMK93205.1, KMK93206.1, KMK93207.1, KMK93208.1
Mixed, incl. TerB-like, and Cytosolic acyl coenzyme A thioester hydrolase: KMK97858.1, KMK97859.1, KMK97860.1, KMK97861.1, KMK97862.1
Mostly uncharacterized, incl. Ami_2, and RIO1 family: KMK98368.1, KMK98371.1, KMK97541.1, KMK97542.1, KMK97570.1, KMK97571.1, KMK97573.1, KMK97574.1, KMK97575.1, KMK97586.1, KMK96132.1, KMK93405.1, KMK93406.1, KMK93410.1, rumA, KMK92491.1, KMK92492.1
Mostly uncharacterized, incl. Ami_2, and RIO1 family: KMK98368.1, KMK98371.1, KMK97541.1, KMK97542.1, KMK97586.1, KMK96132.1, KMK93405.1, KMK93406.1, KMK93410.1, rumA, KMK92491.1, KMK92492.1
Mixed, incl. Ami_2, and RIO1 family: KMK98368.1, KMK98371.1, KMK97586.1, rumA, KMK92491.1, KMK92492.1
Mixed, incl. Protein of unknown function DUF4250, and Protein of unknown function DUF1289: KMK97570.1, KMK97571.1, KMK97573.1, KMK97574.1, KMK97575.1
Mixed, incl. Long-chain fatty acid transporter activity, and Cytolysis: KMK97744.1, KMK97553.1, KMK97554.1, KMK97555.1, KMK97623.1, KMK97624.1, KMK95408.1, KMK95409.1, KMK90675.1, KMK90676.1, KMK90678.1, KMK90679.1
Long-chain fatty acid transporter activity, and HDOD domain: KMK97553.1, KMK97554.1, KMK97555.1, KMK95408.1, KMK95409.1
Catalytic activity, acting on DNA, and Nucleotide excision repair: KMK98739.1, dinG, uvrC, rnhA, dnaQ, recR, xseA, KMK97491.1, KMK97502.1, KMK97674.1, ligA, dnaE, rnhB, xni, dinB, KMK96211.1, mutL, KMK95485.1, KMK95486.1, sbcD, topA, KMK94245.1, KMK94259.1, xseB, rnt, KMK93253.1, KMK93399.1, uvrB, KMK93480.1, topB, KMK92794.1, priA, rep, rapA, dnaG, recO, recA, recX, ruvC, uvrD, polA, lexA, uvrA, KMK90794.1, recD, recB, recC, KMK90329.1, ruvB, ruvA, radA, KMK90177.1
Cytolysis, and YidE/YbjL duplication: KMK97744.1, KMK90675.1, KMK90676.1, KMK90678.1, KMK90679.1
